# Photosynthesis > calvin cycle > ribulose-1,5-bisphosphat carboxylase/oxygenase (RuBisCo) activity > RuBisCo regulation

Organism: Prasinoderma coloniale
Source: MapMan bin assignment (PLAZA 5.0)

Photosynthesis > calvin cycle > ribulose-1,5-bisphosphat carboxylase/oxygenase (RuBisCo) activity > RuBisCo regulation > lysine N-methyltransferase (RbcMT) (1):
PRCOL_00002597

Photosynthesis > calvin cycle > ribulose-1,5-bisphosphat carboxylase/oxygenase (RuBisCo) activity > RuBisCo regulation > ATP-dependent activase (RCA) (1):
- PRCOL_00005934

Photosynthesis > calvin cycle > ribulose-1,5-bisphosphat carboxylase/oxygenase (RuBisCo) activity > RuBisCo regulation > xylulose-1,5-bisphosphate phosphatase (CbbY) (1):
- PRCOL_00005469

Photosynthesis > calvin cycle > ribulose-1,5-bisphosphat carboxylase/oxygenase (RuBisCo) activity > RuBisCo regulation > carboxy-D-arabinitol-1-phosphatase (CA1PP) (1):
PRCOL_00005717

Identifier: 1.2.1.3
Parent bin: Photosynthesis > calvin cycle > ribulose-1,5-bisphosphat carboxylase/oxygenase (RuBisCo) activity
Child terms with annotated genes: Photosynthesis > calvin cycle > ribulose-1,5-bisphosphat carboxylase/oxygenase (RuBisCo) activity > RuBisCo regulation > lysine N-methyltransferase (RbcMT) (1); Photosynthesis > calvin cycle > ribulose-1,5-bisphosphat carboxylase/oxygenase (RuBisCo) activity > RuBisCo regulation > ATP-dependent activase (RCA) (1); Photosynthesis > calvin cycle > ribulose-1,5-bisphosphat carboxylase/oxygenase (RuBisCo) activity > RuBisCo regulation > xylulose-1,5-bisphosphate phosphatase (CbbY) (1); Photosynthesis > calvin cycle > ribulose-1,5-bisphosphat carboxylase/oxygenase (RuBisCo) activity > RuBisCo regulation > carboxy-D-arabinitol-1-phosphatase (CA1PP) (1)
